Pathway: Histidine metabolism - Pseudomonas cannabina pv. alisalensis
KEGG pathway pcab00340
Organism: Pseudomonas cannabina pv. alisalensis (Prokaryotes > Bacteria > other Gammaproteobacteria > Pseudomonas)
Derived from the reference map by orthology, which does not show that the pathway is active here.
Class: Metabolism > Amino acid metabolism

Histidine biosynthesis, PRPP => histidine (module M00026, complete in this genome):
1) 5-Phospho-alpha-D-ribose 1-diphosphate <=> 1-(5-Phospho-D-ribosyl)-ATP. 1-(5-Phospho-D-ribosyl)-ATP + Diphosphate <=> ATP + 5-Phospho-alpha-D-ribose 1-diphosphate (R01071, EC 2.4.2.17). Catalysed by ATP phosphoribosyltransferase: JGS08_21635; ATP phosphoribosyltransferase regulatory subunit: JGS08_23600.
2) 1-(5-Phospho-D-ribosyl)-ATP => Phosphoribosyl-AMP. 1-(5-Phospho-D-ribosyl)-ATP + H2O <=> Phosphoribosyl-AMP + Diphosphate (R04035, EC 3.6.1.31). Catalysed by phosphoribosyl-ATP pyrophosphohydrolase: JGS08_24210.
3) Phosphoribosyl-AMP => 5-(5-Phospho-D-ribosylaminoformimino)-1-(5-phosphoribosyl)-imidazole-4-carboxamide. Phosphoribosyl-AMP + H2O <=> 5-(5-Phospho-D-ribosylaminoformimino)-1-(5-phosphoribosyl)-imidazole-4-carboxamide (R04037, EC 3.5.4.19). Catalysed by phosphoribosyl-AMP cyclohydrolase: hisI (JGS08_24205).
4) 5-(5-Phospho-D-ribosylaminoformimino)-1-(5-phosphoribosyl)-imidazole-4-carboxamide <=> N-(5'-Phospho-D-1'-ribulosylformimino)-5-amino-1-(5''-phospho-D-ribosyl)-4-imidazolecarboxamide (R04640, EC 5.3.1.16). Catalysed by phosphoribosylformimino-5-aminoimidazole carboxamide ribotide isomerase: hisA (JGS08_25110).
5) N-(5'-Phospho-D-1'-ribulosylformimino)-5-amino-1-(5''-phospho-D-ribosyl)-4-imidazolecarboxamide => D-erythro-1-(Imidazol-4-yl)glycerol 3-phosphate. N-(5'-Phospho-D-1'-ribulosylformimino)-5-amino-1-(5''-phospho-D-ribosyl)-4-imidazolecarboxamide + L-Glutamine <=> D-erythro-1-(Imidazol-4-yl)glycerol 3-phosphate + 1-(5'-Phosphoribosyl)-5-amino-4-imidazolecarboxamide + L-Glutamate (R04558, EC 4.3.2.10). Catalysed by imidazole glycerol-phosphate synthase subunit HisF: hisF (JGS08_25105); imidazole glycerol-phosphate synthase subunit HisH: hisH (JGS08_25120).
6) D-erythro-1-(Imidazol-4-yl)glycerol 3-phosphate => 3-(Imidazol-4-yl)-2-oxopropyl phosphate. D-erythro-1-(Imidazol-4-yl)glycerol 3-phosphate <=> 3-(Imidazol-4-yl)-2-oxopropyl phosphate + H2O (R03457, EC 4.2.1.19). Catalysed by imidazoleglycerol-phosphate dehydratase: hisB (JGS08_25125).
7) 3-(Imidazol-4-yl)-2-oxopropyl phosphate <=> L-Histidinol phosphate. L-Histidinol phosphate + 2-Oxoglutarate <=> 3-(Imidazol-4-yl)-2-oxopropyl phosphate + L-Glutamate (R03243, EC 2.6.1.9). Catalysed by histidinol-phosphate aminotransferase: JGS08_21625.
8) L-Histidinol phosphate => L-Histidinol. Reaction R03013. No gene is listed for this step.
9) L-Histidinol => L-Histidinal. L-Histidinol + NAD+ <=> L-Histidinal + NADH + H+ (R03012, EC 1.1.1.23). Catalysed by histidinol dehydrogenase: hisD (JGS08_21630).
10) L-Histidinal => L-Histidine. L-Histidinal + H2O + NAD+ <=> L-Histidine + NADH + H+ (R01163, EC 1.1.1.23). Catalysed by histidinol dehydrogenase: hisD.

Histidine degradation, histidine => N-formiminoglutamate => glutamate (module M00045, complete in this genome):
1) L-Histidine => Urocanate. L-Histidine <=> Urocanate + Ammonia (R01168, EC 4.3.1.3). Catalysed by histidine ammonia-lyase: hutH (JGS08_24820).
2) Urocanate => 4-Imidazolone-5-propanoate. 4-Imidazolone-5-propanoate <=> Urocanate + H2O (R02914, EC 4.2.1.49). Catalysed by urocanate hydratase: hutU (JGS08_24795).
3) 4-Imidazolone-5-propanoate => N-Formimino-L-glutamate. 4-Imidazolone-5-propanoate + H2O <=> N-Formimino-L-glutamate (R02288, EC 3.5.2.7). Catalysed by imidazolonepropionase: JGS08_24830.
4) N-Formimino-L-glutamate => N-Formyl-L-glutamate. N-Formimino-L-glutamate + H2O <=> N-Formyl-L-glutamate + Ammonia (R02286, EC 3.5.3.13). Catalysed by formimidoylglutamate deiminase: JGS08_24300.
5) N-Formyl-L-glutamate => L-Glutamate. N-Formyl-L-glutamate + H2O <=> Formate + L-Glutamate (R00525, EC 3.5.1.68). Catalysed by N-formylglutamate deformylase: hutG (JGS08_24835).

Further reactions:
* Imidazole-4-acetaldehyde => Imidazole-4-acetate. Imidazole-4-acetaldehyde + NAD+ + H2O <=> Imidazole-4-acetate + NADH + H+ (R04065, EC 1.2.1.3). Catalysed by aldehyde dehydrogenase (NAD+): JGS08_09875, JGS08_18355.
* N-Methylhistamine => Methylimidazole acetaldehyde. N-Methylhistamine + H2O + Oxygen <=> Methylimidazole acetaldehyde + Ammonia + Hydrogen peroxide (R04674, EC 1.4.3.4). Catalysed by monoamine oxidase: JGS08_01510.

Modules complete in this genome:
* Histidine biosynthesis, PRPP => histidine (M00026)
* Histidine degradation, histidine => N-formiminoglutamate => glutamate (M00045)
